Glycerophospholipid metabolism in Geodermatophilus saharensis

Class: Membrane lipid metabolism. Proteins placed by automatic annotation (unreviewed entries).

Member: glycerol-3-phosphate dehydrogenase [NAD(P)(+)] (EC 1.1.1.94); glycerol-3-phosphate dehydrogenase (NAD(+)) (EC 1.1.1.8). Genes: gpsA (SAMN04488107_0743, A0A239AF30)
  sn-glycerol 3-phosphate + NAD(+) = dihydroxyacetone phosphate + NADH + H(+) [RHEA:11092]
  sn-glycerol 3-phosphate + NADP(+) = dihydroxyacetone phosphate + NADPH + H(+) [RHEA:11096]
